1,4-dihydroxy-2-naphthoate biosynthesis in Trueperella pecoris

Class: Quinol/quinone metabolism. Proteins placed by automatic annotation (unreviewed entries).

Sub-pathway: 1,4-dihydroxy-2-naphthoate from chorismate
Step 2 of 7: 2-succinyl-5-enolpyruvyl-6-hydroxy-3-cyclohexene-1-carboxylic-acid synthase (EC 2.2.1.9). Genes: menD (INS88_02190, A0A7M1QV88)
  isochorismate + 2-oxoglutarate + H(+) = 5-enolpyruvoyl-6-hydroxy-2-succinyl-cyclohex-3-ene-1-carboxylate + CO2 [RHEA:25593]
Step 4 of 7: o-succinylbenzoate synthase (EC 4.2.1.113). Genes: menC (INS88_02185, A0A7M1QW47)
  (1R,6R)-6-hydroxy-2-succinyl-cyclohexa-2,4-diene-1-carboxylate = 2-succinylbenzoate + H2O [RHEA:10196]
Step 6 of 7: 1,4-dihydroxy-2-naphthoyl-CoA synthase (EC 4.1.3.36). Genes: menB (INS88_02180, A0A7M1QVH1)
  2-succinylbenzoyl-CoA + H(+) = 1,4-dihydroxy-2-naphthoyl-CoA + H2O [RHEA:26562]
